MapMan bin: Protein homeostasis > protein quality control > cytosolic  Hsp70 chaperone system > chaperone (Hsp70)
Species: Hordeum vulgare
Database: MapMan bin assignment (PLAZA 5.0)
Identifier: 19.1.5.1
Parent bin: Protein homeostasis > protein quality control > cytosolic  Hsp70 chaperone system

Genes assigned to this bin (7):
- Horvu_MOREX_4H01G381600
- Horvu_MOREX_5H01G134100
- Horvu_MOREX_6H01G510200
- Horvu_MOREX_4H01G325400
- Horvu_MOREX_3H01G533100
- Horvu_MOREX_1H01G463100
- Horvu_MOREX_4H01G326000
